TRNA-queuosine biosynthesis in Spiribacter salinus M19-40

Class: tRNA modification. Proteins placed by automatic annotation (unreviewed entries).

Member: preQ1 synthase (EC 1.7.1.13). Genes: queF (SPISAL_05015, R4VKQ1)
  7-aminomethyl-7-carbaguanine + 2 NADP(+) = 7-cyano-7-carbaguanine + 2 NADPH + 3 H(+) [RHEA:13409]
Member: tRNA-guanosine(34) preQ1 transglycosylase (EC 2.4.2.29). Genes: tgt (SPISAL_02925, R4V3W7)
  7-aminomethyl-7-carbaguanine + guanosine(34) in tRNA = 7-aminomethyl-7-carbaguanosine(34) in tRNA + guanine [RHEA:24104]
Member: S-adenosylmethionine:tRNA ribosyltransferase-isomerase (EC 2.4.99.17). Genes: queA (SPISAL_02920, R4VM51)
  7-aminomethyl-7-carbaguanosine(34) in tRNA + S-adenosyl-L-methionine = epoxyqueuosine(34) in tRNA + adenine + L-methionine + 2 H(+) [RHEA:32155]
Member: epoxyqueuosine reductase (EC 1.17.99.6). Genes: queG (SPISAL_02690, R4VLZ3)
  epoxyqueuosine(34) in tRNA + AH2 = queuosine(34) in tRNA + A + H2O [RHEA:32159]
